Organism: Ehrlichia sennetsu str. Miyayama. Proteins placed by automatic annotation (unreviewed entries).

Sub-pathway: CDP-diacylglycerol from sn-glycerol 3-phosphate
Step 3 of 3: phosphatidate cytidylyltransferase (EC 2.7.7.41). Genes: NSE_0942 (Q2GCJ0)
  a 1,2-diacyl-sn-glycero-3-phosphate + CTP + H(+) = a CDP-1,2-diacyl-sn-glycerol + diphosphate [RHEA:16229]

Pathway: CDP-diacylglycerol biosynthesis (phospholipid metabolism) in Ehrlichia sennetsu str. Miyayama.
